Pantothenate/CoA biosynthesis in Lactiplantibacillus plantarum ZJ316

Genome GCF_000338115.2 (Bacilli); 6 of 13 orthologous groups present.

- PanE, Ketopantoate reductase (COG1893; EC 1.1.1.169): ZJ316_RS11865 (WP_015380665.1, 324 aa), ZJ316_RS12840 (WP_015380763.1, 339 aa)
- GadA, Aspartate 1-decarboxylase (COG0076; EC 4.1.1.11): ZJ316_RS00275 (WP_027822460.1, 467 aa)
- CoaA, Pantothenate kinase (COG1072; EC 2.7.1.33): ZJ316_RS04575 (WP_003641152.1, 309 aa)
- CoaBC, Phosphopantothenoylcysteine synthetase (COG0452; EC 4.1.1.36;EC 6.3.2.5): ZJ316_RS07765 (WP_015380271.1, 445 aa)
- CoaD, Phosphopantetheine adenylyltransferase (COG0669; EC 2.7.7.3): ZJ316_RS10225 (WP_003640809.1, 163 aa)
- CoaE, Dephospho-CoA kinase (COG0237; EC 2.7.1.24): ZJ316_RS07325 (WP_003645195.1, 197 aa)
Not found in this genome: PanB (COG0413), PanD (COG0853), PanC (COG0414), aPPS (COG1701), PanK (COG5146), PoK (COG1829), CAB4 (COG1019)
